Organism: Yersinia enterocolitica subsp. palearctica Y11. Proteins placed by automatic annotation (unreviewed entries).

Member. Genes: mpaA (Y11_08811, A0A0H3NQ49)
  L-alanyl-gamma-D-glutamyl-meso-2,6-diaminopimelate + H2O = L-alanyl-D-glutamate + meso-2,6-diaminopimelate [RHEA:28398]

Pathway: peptidoglycan degradation (cell wall degradation) in Yersinia enterocolitica subsp. palearctica Y11.
